AMP biosynthesis via de novo pathway in Latimeria chalumnae

Class: Purine metabolism. Proteins placed by automatic annotation (unreviewed entries).

Sub-pathway: AMP from IMP
Step 1 of 2: adenylosuccinate synthase (EC 6.3.4.4). Genes: ADSSL1 (H2ZYA8), ADSS2 (H3AR52), LOC102345276 (H3BDJ1)
  IMP + L-aspartate + GTP = N(6)-(1,2-dicarboxyethyl)-AMP + GDP + phosphate + 2 H(+) [RHEA:15753]
Step 2 of 2: adenylosuccinate lyase (EC 4.3.2.2). Genes: ADSL (H2ZYQ9)
  (2S)-2-[5-amino-1-(5-phospho-beta-D-ribosyl)imidazole-4-carboxamido]succinate = 5-amino-1-(5-phospho-beta-D-ribosyl)imidazole-4-carboxamide + fumarate [RHEA:23920]
  N(6)-(1,2-dicarboxyethyl)-AMP = fumarate + AMP [RHEA:16853]
